Protoporphyrin-IX biosynthesis in Arcobacter caeni

Class: Porphyrin-containing compound metabolism. Proteins placed by automatic annotation (unreviewed entries).

Sub-pathway: 5-aminolevulinate from L-glutamyl-tRNA(Glu)
Step 1 of 2: glutamyl-tRNA reductase (EC 1.2.1.70). Genes: hemA (B0174_01970, A0A363D4N5)
  (S)-4-amino-5-oxopentanoate + tRNA(Glu) + NADP(+) = L-glutamyl-tRNA(Glu) + NADPH + H(+) [RHEA:12344]
Step 2 of 2: glutamate-1-semialdehyde 2,1-aminomutase (EC 5.4.3.8). Genes: hemL (B0174_05120, A0A363D1L0)
  (S)-4-amino-5-oxopentanoate = 5-aminolevulinate [RHEA:14265]

Sub-pathway: coproporphyrinogen-III from 5-aminolevulinate
Step 1 of 4: porphobilinogen synthase (EC 4.2.1.24). Genes: B0174_09580 (A0A363CXG4)
  2 5-aminolevulinate = porphobilinogen + 2 H2O + H(+) [RHEA:24064]
Step 2 of 4: hydroxymethylbilane synthase (EC 2.5.1.61). Genes: hemC (B0174_10465, A0A363CXP1)
  4 porphobilinogen + H2O = hydroxymethylbilane + 4 NH4(+) [RHEA:13185]
Step 4 of 4: uroporphyrinogen decarboxylase (EC 4.1.1.37). Genes: hemE (B0174_10360, A0A363CX49)
  uroporphyrinogen III + 4 H(+) = coproporphyrinogen III + 4 CO2 [RHEA:19865]

Sub-pathway: protoporphyrinogen-IX from coproporphyrinogen-III (AdoMet route)
Step 1 of 1: coproporphyrinogen dehydrogenase (EC 1.3.98.3). Genes: B0174_09615 (A0A363CXM0)
  coproporphyrinogen III + 2 S-adenosyl-L-methionine = protoporphyrinogen IX + 2 5'-deoxyadenosine + 2 L-methionine + 2 CO2 [RHEA:15425]

Sub-pathway: protoporphyrin-IX from protoporphyrinogen-IX
Step 1 of 1. Genes: B0174_03030 (A0A363D3D2)
  protoporphyrinogen IX + 3 A = protoporphyrin IX + 3 AH2 [RHEA:62000]
